One subsystem of EMBL GEMs Roseimaritima ulvae DSM 25454, a genome-scale metabolic model of Roseimaritima ulvae DSM 25454: 60 reactions and 2 genes.
The model file names no subsystems; reactions are grouped by the subsystem or pathway that their identifiers have in BiGG, VMH, KEGG or MetaCyc, so a group may be only a fragment of its pathway.

1. 3 hydroxyphenylacetic acid transport via diffusion extracellular to periplasm
   3 Hydroxyphenylacetic acid [extracellular space] <-> 3 Hydroxyphenylacetic acid [periplasm]
   Genes: WP_068142659.1

2. 4-hydroxy-benzyl alcohol transport via diffusion (extracellular to periplasm)
   4-Hydroxy-benzyl alcohol [extracellular space] <-> 4-Hydroxy-benzyl alcohol [periplasm]
   Genes: WP_084426188.1

3. Acetate transport via diffusion (extracellular to periplasm)
   Acetate [extracellular space] <-> Acetate [periplasm]
   Genes: WP_084426188.1

4. Arsenite transport via diffusion (extracellular to periplasm)
   Arsenite [extracellular space] <-> Arsenite [periplasm]

5. Butanesulfonate transport via diffusion (extracellular to periplasm)
   Butanesulfonate [extracellular space] <-> Butanesulfonate [periplasm]
   Genes: WP_084426188.1

6. Butyrate transport via diffusion (extracellular to periplasm)
   Butyrate (n-C4:0) [extracellular space] <-> Butyrate (n-C4:0) [periplasm]
   Genes: WP_084426188.1

7. Calcium (Ca+2) transport via diffusion (extracellular to periplasm), EC 3.6.3.8
   Calcium [extracellular space] <-> Calcium [periplasm]
   Genes: WP_084426188.1

8. Cadmium (Cd+2) transport via diffusion (extracellular to periplasm)
   Cadmium [extracellular space] <-> Cadmium [periplasm]
   Genes: WP_084426188.1

9. L-Cysteinylglycine transport via diffusion (extracellular to periplasm)
   Cys-Gly [extracellular space] <-> Cys-Gly [periplasm]

10. Chloride (Cl-1) transport via diffusion (extracellular to periplasm)
   Chloride [extracellular space] <-> Chloride [periplasm]
   Genes: WP_084426188.1

11. CO2 transport via diffusion (extracellular to periplasm)
   CO2 [extracellular space] <-> CO2 [periplasm]
   Genes: WP_084426188.1

12. Cobalt (Co+2) transport via diffusion (extracellular to periplasm)
   Co2+ [extracellular space] <-> Co2+ [periplasm]
   Genes: WP_084426188.1

13. Copper (Cu+2) transport via diffusion (extracellular to periplasm)
   Cu2+ [extracellular space] <-> Cu2+ [periplasm]
   Genes: WP_084426188.1

14. Copper (Cu+1) transport via diffusion (extracellular to periplasm)
   Cu+ [extracellular space] <-> Cu+ [periplasm]
   Genes: WP_084426188.1

15. Ethanesulfonate transport via diffusion (extracellular to periplasm)
   Ethanesulfonate [extracellular space] <-> Ethanesulfonate [periplasm]
   Genes: WP_084426188.1

16. Ethanol transport via diffusion (extracellular to periplasm)
   Ethanol [extracellular space] <-> Ethanol [periplasm]
   Genes: WP_084426188.1

17. Iron (II) transport via diffusion (extracellular to periplasm)
   Fe2+ [extracellular space] <-> Fe2+ [periplasm]
   Genes: WP_084426188.1

18. Iron (III) transport via diffusion (extracellular to periplasm)
   Fe3+ [extracellular space] <-> Fe3+ [periplasm]
   Genes: WP_084426188.1

19. Formate transport via diffusion (extracellular to periplasm)
   Formate [extracellular space] <-> Formate [periplasm]
   Genes: WP_084426188.1

20. D-fructose transport via diffusion (extracellular to periplasm)
   D-Fructose [extracellular space] <-> D-Fructose [periplasm]

21. D-glucose 1-phosphate transport via diffusion
   D-Glucose 1-phosphate [extracellular space] <-> D-Glucose 1-phosphate [periplasm]

22. Glycero-3-phosphoethanolamine transport via diffusion (extracellular to periplasm)
   Sn-Glycero-3-phosphoethanolamine [extracellular space] <-> Sn-Glycero-3-phosphoethanolamine [periplasm]

23. D-galactose 1-phosphate transport via diffusion (extracellular to periplasm)
   Alpha-D-Galactose 1-phosphate [extracellular space] <-> Alpha-D-Galactose 1-phosphate [periplasm]

24. D-galacturonate transport via diffusion (extracellular to periplasm)
   D-Galacturonate [extracellular space] <-> D-Galacturonate [periplasm]
   Genes: WP_084426188.1

25. D-glucuronat transport via diffusion (extracellular to periplasm)
   D-Glucuronate [extracellular space] <-> D-Glucuronate [periplasm]
   Genes: WP_084426188.1

26. Glycerol transport via diffusion (extracellular to periplasm)
   Glycerol [extracellular space] <-> Glycerol [periplasm]
   Genes: WP_084426188.1

27. Glutathione transport via diffusion (extracellular to periplasm)
   Reduced glutathione [extracellular space] <-> Reduced glutathione [periplasm]

28. H2O transport via diffusion (extracellular to periplasm)
   H2O [extracellular space] <-> H2O [periplasm]
   Genes: WP_084426188.1 (can also be spontaneous)

29. H2s transport via diffusion (extracellular to periplasm)
   Hydrogen sulfide [extracellular space] <-> Hydrogen sulfide [periplasm]

30. Hydrogen transport via diffusion (extracellular to periplasm)
   H2 [extracellular space] <-> H2 [periplasm]
   Genes: WP_084426188.1

31. Proton transport via diffusion (extracellular to periplasm)
   H+ [extracellular space] <-> H+ [periplasm]
   Genes: WP_084426188.1

32. L-isoleucine transport via diffusion (extracellular to periplasm)
   L-Isoleucine [extracellular space] <-> L-Isoleucine [periplasm]
   Genes: WP_084426188.1

33. Inositol transport via diffusion (extracellular to periplasm)
   Myo-Inositol [extracellular space] <-> Myo-Inositol [periplasm]

34. Isethionate transport via diffusion (extracellular to periplasm)
   Isethionic acid [extracellular space] <-> Isethionic acid [periplasm]
   Genes: WP_084426188.1

35. Potassium transport via diffusion (extracellular to periplasm)
   Potassium [extracellular space] <-> Potassium [periplasm]
   Genes: WP_084426188.1

36. L-alanyl-D-glutamate transport via diffusion (extracellular to periplasm)
   L-alanine-D-glutamate [extracellular space] <-> L-alanine-D-glutamate [periplasm]

37. L-leucine transport via diffusion (extracellular to periplasm)
   L-Leucine [extracellular space] <-> L-Leucine [periplasm]
   Genes: WP_084426188.1

38. Melibiose transport via diffusion (extracellular to periplasm)
   Melibiose [extracellular space] <-> Melibiose [periplasm]

39. Methanol transport via diffusion (extracellular to periplasm)
   Methanol [extracellular space] <-> Methanol [periplasm]
   Genes: WP_084426188.1

40. Magnesium (Mg+2) transport via diffusion (extracellular to periplasm)
   Magnesium [extracellular space] <-> Magnesium [periplasm]
   Genes: WP_084426188.1

41. Manganese (Mn+2) transport via diffusion (extracellular to periplasm)
   Mn2+ [extracellular space] <-> Mn2+ [periplasm]
   Genes: WP_084426188.1

42. Methanesulfonate transport via diffusion (extracellular to periplasm)
   Methanesulfonate [extracellular space] <-> Methanesulfonate [periplasm]
   Genes: WP_084426188.1

43. Sodium transport via diffusion (extracellular to periplasm)
   Sodium [extracellular space] <-> Sodium [periplasm]
   Genes: WP_084426188.1

44. Ammonia transport via diffusion (extracellular to periplasm)
   Ammonium [extracellular space] <-> Ammonium [periplasm]
   Genes: WP_084426188.1 (can also be spontaneous)

45. Nickel transport via diffusion (extracellular to periplasm)
   Nickel [extracellular space] <-> Nickel [periplasm]
   Genes: WP_084426188.1

46. Nitrite transport via diffusion (extracellular to periplasm)
   Nitrite [extracellular space] <-> Nitrite [periplasm]
   Genes: WP_084426188.1

47. Nitrate transport via diffusion (extracellular to periplasm)
   Nitrate [extracellular space] <-> Nitrate [periplasm]
   Genes: WP_084426188.1

48. Phosphate transport via diffusion (extracellular to periplasm)
   Phosphate [extracellular space] <-> Phosphate [periplasm]
   Genes: WP_084426188.1

49. Propionate transport via diffusion
   Propionate (n-C3:0) [extracellular space] <-> Propionate (n-C3:0) [periplasm]
   Genes: WP_084426188.1

50. L-proline transport via diffusion (extracellular to periplasm)
   L-Proline [extracellular space] <-> L-Proline [periplasm]

51. Pyruvate transport via diffusion (extracellular to periplasm)
   Pyruvate [extracellular space] <-> Pyruvate [periplasm]
   Genes: WP_084426188.1

52. Raffinose transport transport via diffusion extracellular to periplasm
   Raffinose [extracellular space] <-> Raffinose [periplasm]
   Genes: WP_068142659.1

53. Ribose transport via diffusion (extracellular to periplasm)
   D-Ribose [extracellular space] <-> D-Ribose [periplasm]

54. Sulfite transport via diffusion (extracellular to periplasm)
   Sulfite [extracellular space] <-> Sulfite [periplasm]
   Genes: WP_084426188.1

55. Sulfate transport via diffusion (extracellular to periplasm)
   Sulfate [extracellular space] <-> Sulfate [periplasm]
   Genes: WP_084426188.1

56. Sulfoaceate transport via diffusion (extracellular to periplasm)
   Sulfoacetate [extracellular space] <-> Sulfoacetate [periplasm]
   Genes: WP_084426188.1

57. Taurine transport via diffusion (extracellular to periplasm)
   Taurine [extracellular space] <-> Taurine [periplasm]
   Genes: WP_084426188.1

58. Thiosulfate transport via diffusion (extracellular to periplasm)
   Thiosulfate [extracellular space] <-> Thiosulfate [periplasm]
   Genes: WP_084426188.1

59. L-valine transport via diffusion (extracellular to periplasm)
   L-Valine [extracellular space] <-> L-Valine [periplasm]
   Genes: WP_084426188.1

60. Zinc (Zn+2) transport via diffusion (extracellular to periplasm)
   Zinc [extracellular space] <-> Zinc [periplasm]
   Genes: WP_084426188.1

Subsystem: Transport, Outer Membrane Porin